Alanine, aspartate and glutamate metabolism - Thermothelomyces thermophilus
KEGG pathway mtm00250
Organism: Thermothelomyces thermophilus (Eukaryotes > Fungi > Ascomycetes > Sordariomycetes)
The steps and any description are KEGG's general ones. This genome's genes are matched to them by orthology.
Class: Metabolism > Amino acid metabolism

[GABA (gamma-Aminobutyrate) shunt (module M00027, complete in this genome)]
Step 1: L-Glutamate => 4-Aminobutanoate. L-Glutamate <=> 4-Aminobutanoate + CO2 (R00261, EC 4.1.1.15). Catalysed by glutamate decarboxylase: MYCTH_2308594, MYCTH_77970.
Step 2: 4-Aminobutanoate <=> Succinate semialdehyde. 4-Aminobutanoate + 2-Oxoglutarate <=> Succinate semialdehyde + L-Glutamate (R01648, EC 2.6.1.19). Catalysed by 4-aminobutyrate aminotransferase / (S)-3-amino-2-methylpropionate transaminase: MYCTH_2304900.
Step 3: Succinate semialdehyde => Succinate. Succinate semialdehyde + NAD+ + H2O <=> Succinate + NADH + H+ (R00713, EC 1.2.1.16). Catalysed by succinate-semialdehyde dehydrogenase / glutarate-semialdehyde dehydrogenase: MYCTH_2294077. Alternatively: Succinate semialdehyde + NADP+ + H2O <=> Succinate + NADPH + H+ (R00714, EC 1.2.1.16, 1.2.1.79). Catalysed by succinate-semialdehyde dehydrogenase / glutarate-semialdehyde dehydrogenase: MYCTH_2294077.

[Further reactions]
L-Glutamate <=> Ammonia + 2-Oxoglutarate. L-Glutamate + NAD+ + H2O <=> 2-Oxoglutarate + Ammonia + NADH + H+ (R00243, EC 1.4.1.2). Catalysed by glutamate dehydrogenase: MYCTH_2304566.
L-Glutamine + 2-Oxoglutarate => L-Glutamate. 2 L-Glutamate + NAD+ <=> L-Glutamine + 2-Oxoglutarate + NADH + H+ (R00093, EC 1.4.1.14). Catalysed by glutamate synthase (NADH): MYCTH_2312662.
L-Glutamate <=> Ammonia + 2-Oxoglutarate. L-Glutamate + NADP+ + H2O <=> 2-Oxoglutarate + Ammonia + NADPH + H+ (R00248, EC 1.4.1.4). Catalysed by glutamate dehydrogenase (NADP+): MYCTH_2090554.
L-Glutamate => L-Glutamine. ATP + L-Glutamate + Ammonia <=> ADP + Orthophosphate + L-Glutamine (R00253, EC 6.3.1.2). Catalysed by glutamine synthetase: MYCTH_2311065, MYCTH_2316346, MYCTH_63965.
L-Glutamine => Ammonia + L-Glutamate. L-Glutamine + H2O <=> L-Glutamate + Ammonia (R00256, EC 6.3.5.5). Catalysed by carbamoyl-phosphate synthase large subunit: MYCTH_2296800; carbamoyl-phosphate synthase small subunit: MYCTH_2314123; carbamoyl-phosphate synthase / aspartate carbamoyltransferase: MYCTH_2299023.
L-Glutamine => Carbamoyl phosphate. 2 ATP + L-Glutamine + HCO3- + H2O <=> 2 ADP + Orthophosphate + L-Glutamate + Carbamoyl phosphate (R00575, EC 6.3.5.5). Catalysed by carbamoyl-phosphate synthase large subunit: MYCTH_2296800; carbamoyl-phosphate synthase small subunit: MYCTH_2314123; carbamoyl-phosphate synthase / aspartate carbamoyltransferase: MYCTH_2299023.
2-Oxoglutaramate => 2-Oxoglutarate. 2-Oxoglutaramate + H2O <=> 2-Oxoglutarate + Ammonia (R00269, EC 3.5.1.3). Catalysed by omega-amidase: MYCTH_2302496.
L-Glutamine => D-Glucosamine 6-phosphate. L-Glutamine + D-Fructose 6-phosphate <=> L-Glutamate + D-Glucosamine 6-phosphate (R00768, EC 2.6.1.16). Catalysed by glutamine---fructose-6-phosphate transaminase (isomerizing): MYCTH_2313833.
L-Glutamine => 5-Phosphoribosylamine. 5-Phosphoribosylamine + Diphosphate + L-Glutamate <=> L-Glutamine + 5-Phospho-alpha-D-ribose 1-diphosphate + H2O (R01072, EC 2.4.2.14). Catalysed by amidophosphoribosyltransferase: MYCTH_2302511.
(S)-1-Pyrroline-5-carboxylate <=> L-Glutamate. (S)-1-Pyrroline-5-carboxylate + NAD+ + 2 H2O <=> L-Glutamate + NADH + H+ (R00707, EC 1.2.1.88). Catalysed by 1-pyrroline-5-carboxylate dehydrogenase: MYCTH_2296305.
(S)-1-Pyrroline-5-carboxylate <=> L-Glutamate. (S)-1-Pyrroline-5-carboxylate + NADP+ + 2 H2O <=> L-Glutamate + NADPH + H+ (R00708, EC 1.2.1.88). Catalysed by 1-pyrroline-5-carboxylate dehydrogenase: MYCTH_2296305.
L-Alanine <=> Pyruvate. L-Alanine + 2-Oxoglutarate <=> Pyruvate + L-Glutamate (R00258, EC 2.6.1.2). Catalysed by alanine transaminase: MYCTH_2306437.
L-Alanine => Pyruvate. L-Alanine + Glyoxylate <=> Pyruvate + Glycine (R00369, EC 2.6.1.44). Catalysed by alanine-glyoxylate transaminase / serine-glyoxylate transaminase / serine-pyruvate transaminase: MYCTH_2311910.
2-Oxosuccinamate => Oxaloacetate. 2-Oxosuccinamate + H2O <=> Oxaloacetate + Ammonia (R00348, EC 3.5.1.3). Catalysed by omega-amidase: MYCTH_2302496.
L-Aspartate <=> Oxaloacetate. L-Aspartate + 2-Oxoglutarate <=> Oxaloacetate + L-Glutamate (R00355, EC 2.6.1.1). Catalysed by aspartate aminotransferase, cytoplasmic: MYCTH_2314321; aspartate aminotransferase, mitochondrial: MYCTH_2313219.
L-Asparagine => L-Aspartate. L-Asparagine + H2O <=> L-Aspartate + Ammonia (R00485, EC 3.5.1.1). Catalysed by L-asparaginase: MYCTH_2306173.
L-Aspartate <=> L-Asparagine. ATP + L-Aspartate + L-Glutamine + H2O <=> AMP + Diphosphate + L-Asparagine + L-Glutamate (R00578, EC 6.3.5.4). Catalysed by asparagine synthase (glutamine-hydrolysing): MYCTH_2302711.
L-Aspartate => N6-(1,2-Dicarboxyethyl)-AMP. GTP + IMP + L-Aspartate <=> GDP + Orthophosphate + N6-(1,2-Dicarboxyethyl)-AMP (R01135, EC 6.3.4.4). Catalysed by adenylosuccinate synthase: MYCTH_2304768.
N6-(1,2-Dicarboxyethyl)-AMP => Fumarate. N6-(1,2-Dicarboxyethyl)-AMP <=> Fumarate + AMP (R01083, EC 4.3.2.2). Catalysed by adenylosuccinate lyase: MYCTH_2304164.
L-Aspartate => N-Carbamoyl-L-aspartate. Carbamoyl phosphate + L-Aspartate <=> Orthophosphate + N-Carbamoyl-L-aspartate (R01397, EC 2.1.3.2). Catalysed by carbamoyl-phosphate synthase / aspartate carbamoyltransferase: MYCTH_2299023.
L-Aspartate => N-(L-Arginino)succinate. ATP + L-Citrulline + L-Aspartate <=> AMP + Diphosphate + N-(L-Arginino)succinate (R01954, EC 6.3.4.5). Catalysed by argininosuccinate synthase: MYCTH_2312789.
N-(L-Arginino)succinate => Fumarate. N-(L-Arginino)succinate <=> Fumarate + L-Arginine (R01086, EC 4.3.2.1). Catalysed by argininosuccinate lyase: MYCTH_2307770.

[Compounds on the reference map, across all species]
Ammonia; Pyruvate; L-Glutamate; 2-Oxoglutarate; Oxaloacetate; L-Alanine; Succinate; L-Aspartate; L-Glutamine; Fumarate; L-Asparagine; Citrate; Carbamoyl phosphate; Succinate semialdehyde; 4-Aminobutanoate; D-Glucosamine 6-phosphate; D-Aspartate; N-Carbamoyl-L-aspartate; 2-Oxoglutaramate; N-Acetyl-L-aspartate; 2-Oxosuccinamate; 5-Phosphoribosylamine; N-(L-Arginino)succinate; N6-(1,2-Dicarboxyethyl)-AMP; (S)-1-Pyrroline-5-carboxylate; N-Acetylaspartylglutamate; beta-Citryl-L-glutamate; N-Acetylaspartylglutamylglutamate

[Modules complete in this genome]
GABA (gamma-Aminobutyrate) shunt (M00027)

[Related pathways]
Glycolysis / Gluconeogenesis; Citrate cycle (TCA cycle); Arginine biosynthesis; Purine metabolism; Pyrimidine metabolism; Glycine, serine and threonine metabolism; Monobactam biosynthesis; Lysine biosynthesis; Arginine and proline metabolism; Histidine metabolism; beta-Alanine metabolism; Cyanoamino acid metabolism; D-Amino acid metabolism; Glutathione metabolism; Amino sugar and nucleotide sugar metabolism; Pyruvate metabolism; Glyoxylate and dicarboxylate metabolism; Butanoate metabolism; C5-Branched dibasic acid metabolism; Nicotinate and nicotinamide metabolism; Pantothenate and CoA biosynthesis; Porphyrin metabolism; Nitrogen metabolism
